Organism: Phragmitibacter flavus. Proteins placed by automatic annotation (unreviewed entries).

Sub-pathway: (S)-allantoin from urate
Step 1 of 3: factor independent urate hydroxylase (EC 1.7.3.3). Genes: pucL (FEM03_01995, A0A5R8KIR6)
  urate + O2 + H2O = 5-hydroxyisourate + H2O2 [RHEA:21368]
Step 3 of 3: 2-oxo-4-hydroxy-4-carboxy-5-ureidoimidazoline decarboxylase (EC 4.1.1.97). Genes: uraD (FEM03_17270, A0A5R8KAQ8), uraD (FEM03_02030, A0A5R8KIS4)
  5-hydroxy-2-oxo-4-ureido-2,5-dihydro-1H-imidazole-5-carboxylate + H(+) = (S)-allantoin + CO2 [RHEA:26301]

Pathway: urate degradation (purine metabolism) in Phragmitibacter flavus.
